Fatty acid degradation - Xanthomonas medicagonis
KEGG pathway xmd00071
Organism: Xanthomonas medicagonis (Prokaryotes > Bacteria > other Gammaproteobacteria > Xanthomonas)
The steps and any description are KEGG's general ones. This genome's genes are matched to them by orthology.
Only part of this genome's gene assignments is listed here.
Class: Metabolism > Lipid metabolism

beta-Oxidation (module M00087, complete in this genome)
(1) Palmitoyl-CoA => trans-Hexadec-2-enoyl-CoA. Reaction R01279.
(2) trans-Hexadec-2-enoyl-CoA <=> (S)-3-Hydroxyhexadecanoyl-CoA. (S)-3-Hydroxyhexadecanoyl-CoA <=> trans-Hexadec-2-enoyl-CoA + H2O (R04738, EC 4.2.1.17). Catalysed by 3-hydroxyacyl-CoA dehydrogenase / enoyl-CoA hydratase / 3-hydroxybutyryl-CoA epimerase: AB3X07_15900.
(3) (S)-3-Hydroxyhexadecanoyl-CoA <=> 3-Oxopalmitoyl-CoA. (S)-3-Hydroxyhexadecanoyl-CoA + NAD+ <=> 3-Oxopalmitoyl-CoA + NADH + H+ (R04737, EC 1.1.1.35). Catalysed by 3-hydroxyacyl-CoA dehydrogenase / enoyl-CoA hydratase / 3-hydroxybutyryl-CoA epimerase: AB3X07_15900; 3-hydroxyacyl-CoA dehydrogenase: AB3X07_10075.
(4) 3-Oxopalmitoyl-CoA <=> Tetradecanoyl-CoA + Acetyl-CoA. Tetradecanoyl-CoA + Acetyl-CoA <=> CoA + 3-Oxopalmitoyl-CoA (R03991, EC 2.3.1.16). Catalysed by acetyl-CoA acyltransferase: AB3X07_10070.
(5) Tetradecanoyl-CoA => trans-Tetradec-2-enoyl-CoA. Reaction R03990.
(6) trans-Tetradec-2-enoyl-CoA <=> (S)-3-Hydroxytetradecanoyl-CoA. (S)-3-Hydroxytetradecanoyl-CoA <=> trans-Tetradec-2-enoyl-CoA + H2O (R04740, EC 4.2.1.17). Catalysed by 3-hydroxyacyl-CoA dehydrogenase / enoyl-CoA hydratase / 3-hydroxybutyryl-CoA epimerase: AB3X07_15900.
(7) (S)-3-Hydroxytetradecanoyl-CoA <=> 3-Oxotetradecanoyl-CoA. (S)-3-Hydroxytetradecanoyl-CoA + NAD+ <=> 3-Oxotetradecanoyl-CoA + NADH (R04739, EC 1.1.1.35). Catalysed by 3-hydroxyacyl-CoA dehydrogenase / enoyl-CoA hydratase / 3-hydroxybutyryl-CoA epimerase: AB3X07_15900; 3-hydroxyacyl-CoA dehydrogenase: AB3X07_10075.
(8) 3-Oxotetradecanoyl-CoA <=> Lauroyl-CoA + Acetyl-CoA. Lauroyl-CoA + Acetyl-CoA <=> CoA + 3-Oxotetradecanoyl-CoA (R03858, EC 2.3.1.16). Catalysed by acetyl-CoA acyltransferase: AB3X07_10070.
(9) Lauroyl-CoA => 2-trans-Dodecenoyl-CoA. Reaction R03857.
(10) 2-trans-Dodecenoyl-CoA <=> (S)-3-Hydroxydodecanoyl-CoA. (S)-3-Hydroxydodecanoyl-CoA <=> 2-trans-Dodecenoyl-CoA + H2O (R04170, EC 4.2.1.17). Catalysed by 3-hydroxyacyl-CoA dehydrogenase / enoyl-CoA hydratase / 3-hydroxybutyryl-CoA epimerase: AB3X07_15900.
(11) (S)-3-Hydroxydodecanoyl-CoA <=> 3-Oxododecanoyl-CoA. (S)-3-Hydroxydodecanoyl-CoA + NAD+ <=> 3-Oxododecanoyl-CoA + NADH + H+ (R04741, EC 1.1.1.35). Catalysed by 3-hydroxyacyl-CoA dehydrogenase / enoyl-CoA hydratase / 3-hydroxybutyryl-CoA epimerase: AB3X07_15900; 3-hydroxyacyl-CoA dehydrogenase: AB3X07_10075.
(12) 3-Oxododecanoyl-CoA <=> Decanoyl-CoA + Acetyl-CoA. Decanoyl-CoA + Acetyl-CoA <=> CoA + 3-Oxododecanoyl-CoA (R04742, EC 2.3.1.16). Catalysed by acetyl-CoA acyltransferase: AB3X07_10070.
(13) Decanoyl-CoA => trans-Dec-2-enoyl-CoA. Reaction R04754.
(14) trans-Dec-2-enoyl-CoA <=> (S)-Hydroxydecanoyl-CoA. (S)-Hydroxydecanoyl-CoA <=> trans-Dec-2-enoyl-CoA + H2O (R04744, EC 4.2.1.17). Catalysed by 3-hydroxyacyl-CoA dehydrogenase / enoyl-CoA hydratase / 3-hydroxybutyryl-CoA epimerase: AB3X07_15900.
(15) (S)-Hydroxydecanoyl-CoA <=> 3-Oxodecanoyl-CoA. (S)-Hydroxydecanoyl-CoA + NAD+ <=> 3-Oxodecanoyl-CoA + NADH + H+ (R04743, EC 1.1.1.35). Catalysed by 3-hydroxyacyl-CoA dehydrogenase: AB3X07_10075.
(16) 3-Oxodecanoyl-CoA <=> Octanoyl-CoA + Acetyl-CoA. Octanoyl-CoA + Acetyl-CoA <=> CoA + 3-Oxodecanoyl-CoA (R03778, EC 2.3.1.16). Catalysed by acetyl-CoA acyltransferase: AB3X07_10070.
(17) Octanoyl-CoA => trans-Oct-2-enoyl-CoA. Reaction R03777.
(18) trans-Oct-2-enoyl-CoA <=> (S)-3-Hydroxyoctanoyl-CoA. (S)-3-Hydroxyoctanoyl-CoA <=> trans-Oct-2-enoyl-CoA + H2O (R04746, EC 4.2.1.17). Catalysed by 3-hydroxyacyl-CoA dehydrogenase / enoyl-CoA hydratase / 3-hydroxybutyryl-CoA epimerase: AB3X07_15900.
(19) (S)-3-Hydroxyoctanoyl-CoA <=> 3-Oxooctanoyl-CoA. (S)-3-Hydroxyoctanoyl-CoA + NAD+ <=> 3-Oxooctanoyl-CoA + NADH + H+ (R04745, EC 1.1.1.35). Catalysed by 3-hydroxyacyl-CoA dehydrogenase / enoyl-CoA hydratase / 3-hydroxybutyryl-CoA epimerase: AB3X07_15900; 3-hydroxyacyl-CoA dehydrogenase: AB3X07_10075.
(20) 3-Oxooctanoyl-CoA <=> Hexanoyl-CoA + Acetyl-CoA. Hexanoyl-CoA + Acetyl-CoA <=> CoA + 3-Oxooctanoyl-CoA (R04747, EC 2.3.1.16). Catalysed by acetyl-CoA acyltransferase: AB3X07_10070.
(21) Hexanoyl-CoA => trans-Hex-2-enoyl-CoA. Reaction R04751.
(22) trans-Hex-2-enoyl-CoA <=> (S)-Hydroxyhexanoyl-CoA. (S)-Hydroxyhexanoyl-CoA <=> trans-Hex-2-enoyl-CoA + H2O (R04749, EC 4.2.1.17). Catalysed by 3-hydroxyacyl-CoA dehydrogenase / enoyl-CoA hydratase / 3-hydroxybutyryl-CoA epimerase: AB3X07_15900.
(23) (S)-Hydroxyhexanoyl-CoA <=> 3-Oxohexanoyl-CoA. (S)-Hydroxyhexanoyl-CoA + NAD+ <=> 3-Oxohexanoyl-CoA + NADH + H+ (R04748, EC 1.1.1.35). Catalysed by 3-hydroxyacyl-CoA dehydrogenase / enoyl-CoA hydratase / 3-hydroxybutyryl-CoA epimerase: AB3X07_15900; 3-hydroxyacyl-CoA dehydrogenase: AB3X07_10075.
(24) 3-Oxohexanoyl-CoA <=> Butanoyl-CoA + Acetyl-CoA. Acetyl-CoA + Butanoyl-CoA <=> CoA + 3-Oxohexanoyl-CoA (R01177, EC 2.3.1.16, 2.3.1.9). Catalysed by acetyl-CoA C-acetyltransferase: AB3X07_01400, AB3X07_15750; acetyl-CoA acyltransferase: AB3X07_10070.
(25) Butanoyl-CoA => Crotonoyl-CoA. Reaction R01175.
(26) Crotonoyl-CoA <=> (S)-3-Hydroxybutanoyl-CoA. (S)-3-Hydroxybutanoyl-CoA <=> Crotonoyl-CoA + H2O (R03026, EC 4.2.1.17). Catalysed by 3-hydroxyacyl-CoA dehydrogenase / enoyl-CoA hydratase / 3-hydroxybutyryl-CoA epimerase: AB3X07_15900.
(27) (S)-3-Hydroxybutanoyl-CoA <=> Acetoacetyl-CoA. (S)-3-Hydroxybutanoyl-CoA + NAD+ <=> Acetoacetyl-CoA + NADH + H+ (R01975, EC 1.1.1.35). Catalysed by 3-hydroxyacyl-CoA dehydrogenase / enoyl-CoA hydratase / 3-hydroxybutyryl-CoA epimerase: AB3X07_15900; 3-hydroxyacyl-CoA dehydrogenase: AB3X07_10075.
(28) Acetoacetyl-CoA <=> Acetyl-CoA. 2 Acetyl-CoA <=> CoA + Acetoacetyl-CoA (R00238, EC 2.3.1.16, 2.3.1.9). Catalysed by acetyl-CoA C-acetyltransferase: AB3X07_01400, AB3X07_15750; acetyl-CoA acyltransferase: AB3X07_10070.

Further reactions
- Hexadecanoic acid <=> Palmitoyl-CoA. ATP + Hexadecanoic acid + CoA <=> AMP + Palmitoyl-CoA + Diphosphate (R01280, EC 6.2.1.3). Catalysed by long-chain-fatty-acid---CoA ligase: AB3X07_11955.
- (S)-3-Hydroxybutanoyl-CoA <=> (R)-3-Hydroxybutanoyl-CoA (R03276, EC 5.1.2.3). Catalysed by 3-hydroxyacyl-CoA dehydrogenase / enoyl-CoA hydratase / 3-hydroxybutyryl-CoA epimerase: AB3X07_15900.
- Glutaryl-CoA => Crotonoyl-CoA. Glutaryl-CoA + FAD <=> FADH2 + Crotonoyl-CoA + CO2 (R02487, EC 1.3.8.6). Catalysed by glutaryl-CoA dehydrogenase: AB3X07_09160.
- Primary alcohol <=> Aldehyde. Primary alcohol + NAD+ <=> Aldehyde + NADH + H+ (R00623, EC 1.1.1.1). Catalysed by S-(hydroxymethyl)glutathione dehydrogenase / alcohol dehydrogenase: AB3X07_04035, AB3X07_04535; alcohol dehydrogenase, propanol-preferring: adhP (AB3X07_00200).
- Aldehyde <=> Fatty acid. Aldehyde + NAD+ + H2O <=> Fatty acid + NADH + H+ (R00631, EC 1.2.1.3). Catalysed by aldehyde dehydrogenase (NAD+): AB3X07_08705.

Modules complete in this genome
- beta-Oxidation, acyl-CoA synthesis (M00086)
- beta-Oxidation (M00087)
